Pathway: Ribosome - Prevotella scopos
KEGG pathway pscj03010
Organism: Prevotella scopos (Prokaryotes > Bacteria > Bacteroidota > Prevotella)
The steps and any description are KEGG's general ones. This genome's genes are matched to them by orthology.
Only part of this genome's gene assignments is listed here.
Class: Genetic Information Processing > Translation

Genes
  rplK (J4856_06775): large subunit ribosomal protein L11 [K02867]
  rplM (J4856_05865): 50S ribosomal protein L13 [K02871]
  rplN (J4856_06920): large subunit ribosomal protein L14 [K02874]
  rplO (J4856_06965): large subunit ribosomal protein L15 [K02876]
  rplP (J4856_06905): large subunit ribosomal protein L16 [K02878]
  rplQ (J4856_07010): large subunit ribosomal protein L17 [K02879]
  rplB (J4856_06885): large subunit ribosomal protein L2 [K02886]
  rplT (J4856_03260): large subunit ribosomal protein L20 [K02887]
  rplU (J4856_09015): large subunit ribosomal protein L21 [K02888]
  rplV (J4856_06895): large subunit ribosomal protein L22 [K02890]
  rplW (J4856_06880): large subunit ribosomal protein L23 [K02892]
  rplX (J4856_06925): large subunit ribosomal protein L24 [K02895]
  rpmA (J4856_09010): large subunit ribosomal protein L27 [K02899]
  rpmC (J4856_06910): large subunit ribosomal protein L29 [K02904]
  rplC (J4856_06870): large subunit ribosomal protein L3 [K02906]
  rpmD (J4856_06960): large subunit ribosomal protein L30 [K02907]
  rpmF (J4856_11345): large subunit ribosomal protein L32 [K02911]
  rpmG (J4856_02695): large subunit ribosomal protein L33 [K02913]
  rpmH (J4856_11405): large subunit ribosomal protein L34 [K02914]
  rpmI (J4856_03265): large subunit ribosomal protein L35 [K02916]
  rpmJ (J4856_06985): large subunit ribosomal protein L36 [K02919]
  rplD (J4856_06875): large subunit ribosomal protein L4 [K02926]
  rplE (J4856_06930): large subunit ribosomal protein L5 [K02931]
  rplL (J4856_06790): large subunit ribosomal protein L7/L12 [K02935]
  rplI (J4856_02780): large subunit ribosomal protein L9 [K02939]
  rpsA (J4856_03865): small subunit ribosomal protein S1 [K02945]
  rpsK (J4856_06995): small subunit ribosomal protein S11 [K02948]
  rpsM (J4856_06990): small subunit ribosomal protein S13 [K02952]
  rpsN (J4856_06935): small subunit ribosomal protein S14 [K02954]
  rpsO (J4856_07715): small subunit ribosomal protein S15 [K02956]
  rpsQ (J4856_06915): small subunit ribosomal protein S17 [K02961]
  rpsS (J4856_06890): small subunit ribosomal protein S19 [K02965]
  rpsB (J4856_05855): small subunit ribosomal protein S2 [K02967]
  rpsC (J4856_06900): small subunit ribosomal protein S3 [K02982]
  rpsD (J4856_07000): small subunit ribosomal protein S4 [K02986]
  rpsE (J4856_06955): small subunit ribosomal protein S5 [K02988]
  rpsG (J4856_06855): small subunit ribosomal protein S7 [K02992]
  rpsH (J4856_06940): small subunit ribosomal protein S8 [K02994]
  rpsI (J4856_05860): small subunit ribosomal protein S9 [K02996]
